One subsystem of EMBL GEMs Brevibacillus massiliensis, a genome-scale metabolic model of Brevibacillus massiliensis: 14 reactions and 7 genes.
The model file names no subsystems; reactions are grouped by the subsystem or pathway that their identifiers have in BiGG, VMH, KEGG or MetaCyc, so a group may be only a fragment of its pathway.

1. 3-hydroxypimeloyl-CoA dehydrogenase, EC 1.1.1.35
   NAD+ + 3-Hydroxypimelyl-CoA <=> H+ + NADH + 3-Oxopimeloyl-CoA  (cytosol)
   Genes: WP_019121354.1 or WP_035287617.1

2. Oxopimelylcoa:glutarylcoa acyltransferase, EC 2.3.1.16
   CoA + 3-Oxopimeloyl-CoA <=> Acetyl-CoA + 5 H+ + Glutaryl-CoA  (cytosol)
   Genes: WP_019121892.1

3. Benzoylsuccinyl-CoA thiolase
   CoA + 4 H+ + O-Succinylbenzoyl-CoA <=> Succinyl-CoA + Benzoyl-CoA  (cytosol)

4. BenzoylCoA reductase (Ech associated, periplasm) 6 protons
   6 H+ [periplasm] + Benzoyl-CoA [cytosol] + Ferredoxin (reduced form 4:2) [cytosol] <=> 4 H+ [cytosol] + Cyclohexa-1,5-dienecarbonyl-CoA [cytosol] + Ferredoxin (oxidized form 4:2) [cytosol]

5. Cyclohexa-1,5-dienecarbonyl-CoA hydro-lyase, EC 4.2.1.100
   H2O + Cyclohexa-1,5-dienecarbonyl-CoA <=> 6-Hydroxycyclohex-1-ene-1-carboxyl-CoA  (cytosol)
   Genes: WP_019121869.1

6. 6-hydroxycyclohex-1-ene-1-carbonyl CoA dehydrogenase, EC 1.1.1.368
   NAD+ + 6-Hydroxycyclohex-1-ene-1-carboxyl-CoA <=> 5 H+ + NADH + 6-oxocyclohex-1-ene-1-carboxyl-CoA  (cytosol)

7. Succinyl:benzoate CoA transferase
   4 H+ + Succinyl-CoA + Benzoate <=> Succinate + Benzoyl-CoA  (cytosol)

8. Succinyl:4-hydroxybenzoate CoA transferase
   4-Hydroxybenzoate + Succinyl-CoA <=> Succinate + 4 hydroxybenoyl CoA  (cytosol)

9. Benzyl alcohol dehydrogenase, EC 1.1.1.90
   NAD+ + Benzyl alcohol <=> H+ + NADH + Benzaldehyde  (cytosol)
   Genes: WP_019122591.1

10. Benzaldehyde dehydrogenase, EC 1.2.1.29
   H2O + NAD+ + Benzaldehyde => 2 H+ + NADH + Benzoate  (cytosol)
   Genes: WP_019119890.1

11. Benzoate CoA ligase, EC 6.2.1.25
   ATP + CoA + 4 H+ + Benzoate => AMP + Diphosphate + Benzoyl-CoA  (cytosol)
   Genes: WP_019121865.1

12. 6-oxo-cyclohex-1-ene-carbonyl-CoA hydrolase, EC 3.7.1.21
   3-Hydroxypimelyl-CoA => 4 H+ + 2 H2O + 6-oxocyclohex-1-ene-1-carboxyl-CoA  (cytosol)

13. VNDH 2, EC 1.2.1.64
   H2O + NAD+ + 4-Hydroxybenzaldehyde => 4-Hydroxybenzoate + 2 H+ + NADH  (cytosol)
   Genes: WP_019119890.1

14. 4-hydroxybenzoate--coenzyme A ligase, EC 6.2.1.27
   4-Hydroxybenzoate + ATP + CoA => AMP + Diphosphate + 4 hydroxybenoyl CoA  (cytosol)
   Genes: WP_019121865.1

Genes: WP_019121354.1, WP_035287617.1, WP_019121865.1, WP_019122591.1, WP_019119890.1, WP_019121869.1, WP_019121892.1

Subsystem: Aromatic Compound degradation